L-methionine biosynthesis via de novo pathway in Methanosarcina mazei Go1

Class: Amino-acid biosynthesis. Proteins placed by automatic annotation (unreviewed entries).

Sub-pathway: L-homoserine from L-aspartate
Step 1 of 3: aspartate kinase (EC 2.7.2.4). Genes: MM_1417 (Q8PX05)
  L-aspartate + ATP = 4-phospho-L-aspartate + ADP [RHEA:23776]

Not placed at a step:
Other members. Genes: MM_2713 (Q8PTK2), MM_1618 (Q8PWG9)
